Pyruvate fermentation to lactate in [Collinsella] massiliensis

Class: Fermentation. Proteins placed by automatic annotation (unreviewed entries).

Sub-pathway: (S)-lactate from pyruvate
Step 1 of 1: L-lactate dehydrogenase (EC 1.1.1.27). Genes: ldh (B5G02_09130, A0A1Y3XKE7)
  (S)-lactate + NAD(+) = pyruvate + NADH + H(+) [RHEA:23444]
